MapMan bin: Amino acid metabolism > degradation > threonine
Species: Carica papaya
Database: MapMan bin assignment (PLAZA 5.0)
Identifier: 4.2.5
Parent bin: Amino acid metabolism > degradation
Child terms with annotated genes: Amino acid metabolism > degradation > threonine > threonine aldolase (2); Amino acid metabolism > degradation > threonine > threonine dehydratase (1)

Amino acid metabolism > degradation > threonine > threonine aldolase (2):
- Cpa.g.c29671.4
- Cpa.g.sc306.3

Amino acid metabolism > degradation > threonine > threonine dehydratase (1):
Cpa.g.sc5.116
